Organism: Olea europaea
Source: MapMan bin assignment (PLAZA 5.0)

Genes assigned to this bin (1):
- Oeu003268.1

MapMan bin: Cellular respiration > oxidative phosphorylation > NADH dehydrogenase complex > non-core modules > alpha subcomplex > component NDUFA2
Identifier: 2.4.1.4.1.2
Parent bin: Cellular respiration > oxidative phosphorylation > NADH dehydrogenase complex > non-core modules > alpha subcomplex
